Pyruvate oxidation in Sinorhizobium meliloti 1021

Genome GCF_000006965.1 (Alphaproteobacteria); 3 of 10 orthologous groups present.

- AcoB, Pyruvate/2-oxoglutarate/acetoin dehydrogenase complex, dehydrogenase (E1) component, beta subunit (COG0022; EC 1.2.4.1): SM_RS07375 (WP_010969227.1, 460 aa), SM_RS15005 (WP_010970298.1, 337 aa), SM_RS17225 (WP_010974947.1, 692 aa)
  N(6)-[(R)-lipoyl]-L-lysyl-[protein] + pyruvate + H(+) = N(6)-[(R)-S(8)-acetyldihydrolipoyl]-L-lysyl-[protein] + CO2
- AceF, Pyruvate/2-oxoglutarate dehydrogenase complex, dihydrolipoamide acyltransferase (E2) component (COG0508; EC 2.3.1.12): SM_RS07380 (WP_010969228.1, 447 aa), SM_RS08100 (WP_013844449.1, 261 aa), SM_RS15010 (WP_010970299.1, 426 aa), SM_RS15630 (WP_010970379.1, 417 aa), SM_RS17220 (WP_010974946.1, 378 aa)
  N(6)-[(R)-dihydrolipoyl]-L-lysyl-[protein] + acetyl-CoA = N(6)-[(R)-S(8)-acetyldihydrolipoyl]-L-lysyl-[protein] + CoA
- AcoA, TPP-dependent pyruvate or acetoin dehydrogenase subunit alpha (COG1071; EC 1.2.4.1): SM_RS07370 (WP_003535472.1, 348 aa), SM_RS15000 (WP_010970297.1, 410 aa), SM_RS17225 (WP_010974947.1, 692 aa)
  N(6)-[(R)-lipoyl]-L-lysyl-[protein] + pyruvate + H(+) = N(6)-[(R)-S(8)-acetyldihydrolipoyl]-L-lysyl-[protein] + CO2
Not found in this genome: PorA (COG0674), PorB (COG1013), PorG (COG1014), PorD (COG1144), PflD (COG1882), AceE (COG2609), PDC1 (COG3961)
